Transport, Inner Membrane in Pasteurella skyensis DSM 24204
Subsystem of EMBL GEMs Pasteurella skyensis DSM 24204, a genome-scale metabolic model of Pasteurella skyensis DSM 24204. It holds 148 reactions and 81 genes.
The model file names no subsystems; reactions are grouped by the subsystem or pathway that their identifiers have in BiGG, VMH, KEGG or MetaCyc, so a group may be only a fragment of its pathway.

1. 1,2 diacylglycerol transport via flipping (periplasm to cytoplasm, n-C12:0)
   1,2-Diacyl-sn-glycerol (didodecanoyl, n-C12:0) [periplasm] => 1,2-Diacyl-sn-glycerol (didodecanoyl, n-C12:0) [cytosol]

2. 1,2 diacylglycerol transport via flipping (periplasm to cytoplasm, n-C14:0)
   1,2-Diacyl-sn-glycerol (ditetradecanoyl, n-C14:0) [periplasm] => 1,2-Diacyl-sn-glycerol (ditetradecanoyl, n-C14:0) [cytosol]

3. 1,2 diacylglycerol transport via flipping (periplasm to cytoplasm, n-C14:1)
   1,2-Diacyl-sn-glycerol (ditetradec-7-enoyl, n-C14:1) [periplasm] => 1,2-Diacyl-sn-glycerol (ditetradec-7-enoyl, n-C14:1) [cytosol]

4. 1,2 diacylglycerol transport via flipping (periplasm to cytoplasm, n-C16:0)
   1,2-Diacyl-sn-glycerol (dihexadecanoyl, n-C16:0) [periplasm] => 1,2-Diacyl-sn-glycerol (dihexadecanoyl, n-C16:0) [cytosol]

5. 1,2 diacylglycerol transport via flipping (periplasm to cytoplasm, n-C16:1)
   1,2-Diacyl-sn-glycerol (dihexadec-9-enoyl, n-C16:1) [periplasm] => 1,2-Diacyl-sn-glycerol (dihexadec-9-enoyl, n-C16:1) [cytosol]

6. 1,2 diacylglycerol transport via flipping (periplasm to cytoplasm, n-C18:0)
   1,2-Diacyl-sn-glycerol (dioctadecanoyl, n-C18:0) [periplasm] => 1,2-Diacyl-sn-glycerol (dioctadecanoyl, n-C18:0) [cytosol]

7. 1,2 diacylglycerol transport via flipping (periplasm to cytoplasm, n-C18:1)
   1,2-Diacyl-sn-glycerol (dioctadec-11-enoyl, n-C18:1) [periplasm] => 1,2-Diacyl-sn-glycerol (dioctadec-11-enoyl, n-C18:1) [cytosol]

8. 2-Acyl-sn-glycero-3-phosphoethanolamine (n-C14:1) transporter via facilitated diffusion (periplasm)
   2-Acyl-sn-glycero-3-phosphoethanolamine (n-C14:1) [periplasm] => 2-Acyl-sn-glycero-3-phosphoethanolamine (n-C14:1) [cytosol]

9. 2-Acyl-sn-glycero-3-phosphoglycerol (n-C12:0) transporter via facilitated diffusion (periplasm)
   2-Acyl-sn-glycero-3-phosphoglycerol (n-C12:0) [periplasm] => 2-Acyl-sn-glycero-3-phosphoglycerol (n-C12:0) [cytosol]

10. 2-Acyl-sn-glycero-3-phosphoglycerol (n-C14:0) transporter via facilitated diffusion (periplasm)
   2-Acyl-sn-glycero-3-phosphoglycerol (n-C14:0) [periplasm] => 2-Acyl-sn-glycero-3-phosphoglycerol (n-C14:0) [cytosol]

11. 2-Acyl-sn-glycero-3-phosphoglycerol (n-C14:1) transporter via facilitated diffusion (periplasm)
   2-Acyl-sn-glycero-3-phosphoglycerol (n-C14:1) [periplasm] => 2-Acyl-sn-glycero-3-phosphoglycerol (n-C14:1) [cytosol]

12. 2-Acyl-sn-glycero-3-phosphoglycerol (n-C16:0) transporter via facilitated diffusion (periplasm)
   2-Acyl-sn-glycero-3-phosphoglycerol (n-C16:0) [periplasm] => 2-Acyl-sn-glycero-3-phosphoglycerol (n-C16:0) [cytosol]

13. 2-Acyl-sn-glycero-3-phosphoglycerol (n-C16:1) transporter via facilitated diffusion (periplasm)
   2-Acyl-sn-glycero-3-phosphoglycerol (n-C16:1) [periplasm] => 2-Acyl-sn-glycero-3-phosphoglycerol (n-C16:1) [cytosol]

14. 2-Acyl-sn-glycero-3-phosphoglycerol (n-C18:0) transporter via facilitated diffusion (periplasm)
   2-Acyl-sn-glycero-3-phosphoglycerol (n-C18:0) [periplasm] => 2-Acyl-sn-glycero-3-phosphoglycerol (n-C18:0) [cytosol]

15. 2-Acyl-sn-glycero-3-phosphoglycerol (n-C18:1) transporter via facilitated diffusion (periplasm)
   2-Acyl-sn-glycero-3-phosphoglycerol (n-C18:1) [periplasm] => 2-Acyl-sn-glycero-3-phosphoglycerol (n-C18:1) [cytosol]

16. D Glycerate 2 phosphate phosphate antiporter periplasm
   Phosphate [cytosol] + D-Glycerate 2-phosphate [periplasm] => D-Glycerate 2-phosphate [cytosol] + Phosphate [periplasm]

17. 3 Phospho D glycerate phosphate antiporter periplasm
   Phosphate [cytosol] + 3-Phospho-D-glycerate [periplasm] => 3-Phospho-D-glycerate [cytosol] + Phosphate [periplasm]

18. 4 hydroxyphenylacetate transport in via proton symport periplasm
   H+ [periplasm] + 4-Hydroxyphenylacetate [periplasm] => H+ [cytosol] + 4-Hydroxyphenylacetate [cytosol]
   Genes: fadR

19. 4-hydroxy-L-threonine transport
   H+ [periplasm] + 4-Hydroxy-L-threonine [periplasm] <=> 4-Hydroxy-L-threonine [cytosol] + H+ [cytosol]

20. Acetaldehyde reversible transport (periplasm)
   Acetaldehyde [periplasm] <=> Acetaldehyde [cytosol]
   Genes: none (spontaneous)

21. N-Acetyl-D-glucosamine transport via PEP:Pyr PTS  (periplasm)
   Phosphoenolpyruvate [cytosol] + N-Acetyl-D-glucosamine [periplasm] => N-Acetyl-D-glucosamine 6-phosphate [cytosol] + Pyruvate [cytosol]
   Genes: (A6B44_RS08260 and A6B44_RS08750) or (crr and A6B44_RS08260 and ptsG) or (ptsI and A6B44_RS08260 and A6B44_RS08750) or (crr and ptsI and A6B44_RS08260 and ptsG)

22. Cisaconitate transport periplasm
   Cis-Aconitate [periplasm] => Cis-Aconitate [cytosol]

23. O-Acetyl-L-serine export via facilitated transport
   O-Acetyl-L-serine [cytosol] => O-Acetyl-L-serine [periplasm]
   Genes: A6B44_RS06645 or A6B44_RS03975

24. Adenine transport via proton symport (reversible) (periplasm)
   Adenine [periplasm] + H+ [periplasm] <=> Adenine [cytosol] + H+ [cytosol]
   Genes: A6B44_RS07925

25. Adenosine transport in via proton symport (periplasm)
   Adenosine [periplasm] + H+ [periplasm] <=> Adenosine [cytosol] + H+ [cytosol]

26. Aminoimidazole riboside facilitated transport periplasm
   Aminoimidazole-riboside [periplasm] <=> Aminoimidazole-riboside [cytosol]

27. L-alanine transport in via proton symport (periplasm)
   L-Alanine [periplasm] + H+ [periplasm] => L-Alanine [cytosol] + H+ [cytosol]

28. L-arabinose transport via proton symport (periplasm)
   L-Arabinose [periplasm] + H+ [periplasm] <=> L-Arabinose [cytosol] + H+ [cytosol]

29. L-ascorbate transport via PEP:Pyr PTS (periplasm)
   Phosphoenolpyruvate [cytosol] + L-Ascorbate [periplasm] => L-ascorbate-6-phosphate [cytosol] + Pyruvate [cytosol]

30. Arsenite transporter via sodium antiport (periplasm)
   Arsenite [cytosol] + Sodium [periplasm] => Sodium [cytosol] + Arsenite [periplasm]
   Genes: A6B44_RS03475

31. L-aspartate transport in via proton symport (periplasm)
   L-Aspartate [periplasm] + H+ [periplasm] => L-Aspartate [cytosol] + H+ [cytosol]
   Genes: A6B44_RS03185

32. Calcium transport via ABC system (periplasm), EC 3.6.3.8
   ATP [cytosol] + H2O [cytosol] + Calcium [periplasm] => ADP [cytosol] + Calcium [cytosol] + H+ [cytosol] + Phosphate [cytosol]

33. L-Cysteinylglycine (Cys-Gly) transport via ABC system (periplasm)
   ATP [cytosol] + H2O [cytosol] + Cys-Gly [periplasm] => ADP [cytosol] + Cys-Gly [cytosol] + H+ [cytosol] + Phosphate [cytosol]

34. Choline transport via proton symport (periplasm)
   Choline [periplasm] + H+ [periplasm] => Choline [cytosol] + H+ [cytosol]
   Genes: A6B44_RS00265

35. Chitobiose transport via PEP:Pyr PTS (periplasm)
   Phosphoenolpyruvate [cytosol] + N,N'-diacetylchitobiose [periplasm] => Diacetylchitobiose-6-phosphate [cytosol] + Pyruvate [cytosol]
   Genes: ptsI

36. CO2 transporter via diffusion (periplasm)
   CO2 [periplasm] <=> CO2 [cytosol]
   Genes: none (spontaneous)

37. L-cysteine export via ABC system (cytoplasm to periplasm), EC 3.6.3.21
   ATP [cytosol] + L-Cysteine [cytosol] + H2O [cytosol] => ADP [cytosol] + H+ [cytosol] + Phosphate [cytosol] + L-Cysteine [periplasm]
   Genes: cydC and cydD

38. L-cysteine export via facilitated transport
   L-Cysteine [cytosol] => L-Cysteine [periplasm]
   Genes: A6B44_RS06645 or A6B44_RS03975

39. Dihydroxyacetone transport via facilitated diffusion (periplasm)
   Dihydroxyacetone [periplasm] <=> Dihydroxyacetone [cytosol]

40. D-lactate transport via proton symport (periplasm)
   H+ [periplasm] + D-Lactate [periplasm] <=> H+ [cytosol] + D-Lactate [cytosol]
   Genes: A6B44_RS08910

41. Deoxy D ribose transport via proton symport periplasm
   H+ [periplasm] + Deoxyribose [periplasm] <=> H+ [cytosol] + Deoxyribose [cytosol]

42. Ethanol reversible transport via diffusion (periplasm)
   Ethanol [periplasm] <=> Ethanol [cytosol]
   Genes: none (spontaneous)

43. Formaldehyde transport via diffusion (periplasm)
   Formaldehyde [periplasm] <=> Formaldehyde [cytosol]
   Genes: none (spontaneous)

44. Iron (II) transport via ABC system (GTP) (periplasm)
   GTP [cytosol] + H2O [cytosol] + Fe2+ [periplasm] => Fe2+ [cytosol] + GDP [cytosol] + H+ [cytosol] + Phosphate [cytosol]
   Genes: ychF

45. Iron (III) transport via ABC system (GTP) (periplasm)
   GTP [cytosol] + H2O [cytosol] + Fe3+ [periplasm] => Fe3+ [cytosol] + GDP [cytosol] + H+ [cytosol] + Phosphate [cytosol]
   Genes: ychF

46. Enterochelin transport2 via ABC system periplasm
   ATP [cytosol] + Enterochelin [cytosol] + H2O [cytosol] => ADP [cytosol] + H+ [cytosol] + Phosphate [cytosol] + Enterochelin [periplasm]
   Genes: A6B44_RS06250

47. Formamide transport
   Formamide [cytosol] <=> Formamide [periplasm]

48. L-fucose transport via proton symport (periplasm)
   L-Fucose [periplasm] + H+ [periplasm] <=> L-Fucose [cytosol] + H+ [cytosol]

49. Fumarate transport via proton symport (3 H) (periplasm)
   Fumarate [periplasm] + 3 H+ [periplasm] => Fumarate [cytosol] + 3 H+ [cytosol]
   Genes: dcuC

50. Succinate:fumarate antiporter (periplasm)
   Succinate [cytosol] + Fumarate [periplasm] <=> Fumarate [cytosol] + Succinate [periplasm]
   Genes: dcuC

51. D-galactose transport via ABC system (periplasm), EC 3.6.3.17
   ATP [cytosol] + H2O [cytosol] + D-Galactose [periplasm] => ADP [cytosol] + D-Galactose [cytosol] + H+ [cytosol] + Phosphate [cytosol]
   Genes: mglC and WP_090922767.1 and mglB

52. D-glucose transport via ABC system (periplasm), EC 3.6.3.17
   ATP [cytosol] + H2O [cytosol] + D-Glucose [periplasm] => ADP [cytosol] + D-Glucose [cytosol] + H+ [cytosol] + Phosphate [cytosol]
   Genes: mglC and WP_090922767.1 and mglB

53. D-glucose transport via PEP:Pyr PTS (periplasm)
   Phosphoenolpyruvate [cytosol] + D-Glucose [periplasm] => D-Glucose 6-phosphate [cytosol] + Pyruvate [cytosol]
   Genes: (crr and A6B44_RS08260) or (crr and A6B44_RS08260 and ptsG) or (crr and ptsI and A6B44_RS08260 and ptsG)

54. L-glutamine transport via ABC system (periplasm), EC 3.6.3.21
   ATP [cytosol] + H2O [cytosol] + L-Glutamine [periplasm] => ADP [cytosol] + L-Glutamine [cytosol] + H+ [cytosol] + Phosphate [cytosol]

55. L-glutamate transport via proton symport, reversible (periplasm)
   L-Glutamate [periplasm] + H+ [periplasm] <=> L-Glutamate [cytosol] + H+ [cytosol]
   Genes: A6B44_RS03185

56. Glyceraldehyde facilitated diffusion (periplasm)
   D-Glyceraldehyde [periplasm] <=> D-Glyceraldehyde [cytosol]

57. Glycine betaine transport via proton symport (periplasm)
   Glycine betaine [periplasm] + H+ [periplasm] => Glycine betaine [cytosol] + H+ [cytosol]

58. Sn-Glycerol 2-phosphate transport via ABC system (periplasm)
   ATP [cytosol] + H2O [cytosol] + Glycerol 2-phosphate [periplasm] => ADP [cytosol] + Glycerol 2-phosphate [cytosol] + H+ [cytosol] + Phosphate [cytosol]

59. Glycolate transport via proton symport, reversible (periplasm)
   Glycolate [periplasm] + H+ [periplasm] <=> Glycolate [cytosol] + H+ [cytosol]
   Genes: A6B44_RS08910

60. Glycerol transport via channel (periplasm)
   Glycerol [cytosol] <=> Glycerol [periplasm]
   Genes: none (spontaneous)

61. Glycine transport in via proton symport (periplasm)
   Glycine [periplasm] + H+ [periplasm] => Glycine [cytosol] + H+ [cytosol]

62. Glutathione export via ABC system (cytoplasm to periplasm)
   ATP [cytosol] + Reduced glutathione [cytosol] + H2O [cytosol] => ADP [cytosol] + H+ [cytosol] + Phosphate [cytosol] + Reduced glutathione [periplasm]
   Genes: cydC and cydD

63. H2O transport via diffusion (periplasm)
   H2O [periplasm] <=> H2O [cytosol]
   Genes: none (spontaneous)

64. H2s transport (periplasm)
   Hydrogen sulfide [cytosol] => Hydrogen sulfide [periplasm]
   Genes: none (spontaneous)

65. Hydrogen transport diffusion (periplasm)
   H2 [periplasm] <=> H2 [cytosol]
   Genes: none (spontaneous)

66. Hexanoate transport via proton symport, reversible (periplasm)
   H+ [periplasm] + Hexanoate (n-C6:0) [periplasm] <=> H+ [cytosol] + Hexanoate (n-C6:0) [cytosol]

67. L-histidine reversible transport via proton symport (periplasm)
   H+ [periplasm] + L-Histidine [periplasm] <=> H+ [cytosol] + L-Histidine [cytosol]

68. ICITt kt
   H+ [periplasm] + Isocitrate [periplasm] <=> H+ [cytosol] + Isocitrate [cytosol]

69. KDO(2)-lipid IV A transport via ABC system (periplasm)
   ATP [cytosol] + H2O [cytosol] + KDO(2)-lipid IV(A) [cytosol] => ADP [cytosol] + H+ [cytosol] + Phosphate [cytosol] + KDO(2)-lipid IV(A) [periplasm]
   Genes: A6B44_RS04545 or msbA

70. L-alanyl-L-glutamate transport in via proton symport (periplasm)
   L-alanine-L-glutamate [periplasm] + H+ [periplasm] => L-alanine-L-glutamate [cytosol] + H+ [cytosol]
   Genes: A6B44_RS09420

71. Lactose transport via proton symport (periplasm)
   H+ [periplasm] + Lactose [periplasm] <=> H+ [cytosol] + Lactose [cytosol]
   Genes: A6B44_RS00380

72. L-lactate reversible transport via proton symport (periplasm)
   H+ [periplasm] + L-Lactate [periplasm] <=> H+ [cytosol] + L-Lactate [cytosol]
   Genes: A6B44_RS08910

73. L-lysine transport out via proton antiport (cytoplasm to periplasm)
   L-Lysine [cytosol] + H+ [periplasm] => H+ [cytosol] + L-Lysine [periplasm]
   Genes: A6B44_RS06215

74. Maltose transport via ABC system (periplasm), EC 3.6.3.19
   ATP [cytosol] + H2O [cytosol] + Maltose [periplasm] => ADP [cytosol] + H+ [cytosol] + Maltose [cytosol] + Phosphate [cytosol]
   Genes: malG and malF and malE and malK

75. Maltohexaose transport via ABC system (periplasm)
   ATP [cytosol] + H2O [cytosol] + Maltohexaose [periplasm] => ADP [cytosol] + H+ [cytosol] + Maltohexaose [cytosol] + Phosphate [cytosol]
   Genes: malG and malF and malE and malK

76. Maltopentaose transport via ABC system (periplasm)
   ATP [cytosol] + H2O [cytosol] + Maltopentaose [periplasm] => ADP [cytosol] + H+ [cytosol] + Maltopentaose [cytosol] + Phosphate [cytosol]
   Genes: malG and malF and malE and malK

77. Maltose transport via PEP:Pyr PTS (periplasm)
   Phosphoenolpyruvate [cytosol] + Maltose [periplasm] => Maltose 6'-phosphate [cytosol] + Pyruvate [cytosol]
   Genes: crr and A6B44_RS08260

78. Maltotriose transport via ABC system (periplasm), EC 3.6.3
   ATP [cytosol] + H2O [cytosol] + Maltotriose [periplasm] => ADP [cytosol] + H+ [cytosol] + Maltotriose [cytosol] + Phosphate [cytosol]
   Genes: malG and malF and malE and malK

79. Maltotetraose transport via ABC system (periplasm), EC 3.6.3
   ATP [cytosol] + H2O [cytosol] + Maltotetraose [periplasm] => ADP [cytosol] + H+ [cytosol] + Maltotetraose [cytosol] + Phosphate [cytosol]
   Genes: malG and malF and malE and malK

80. Methanol reversible transport via diffusion (periplasm)
   Methanol [periplasm] <=> Methanol [cytosol]
   Genes: none (spontaneous)

81. L-methionine transport via ABC system (periplasm)
   ATP [cytosol] + H2O [cytosol] + L-Methionine [periplasm] => ADP [cytosol] + H+ [cytosol] + L-Methionine [cytosol] + Phosphate [cytosol]
   Genes: (A6B44_RS03005 and metN) or (A6B44_RS03005 and A6B44_RS03010 and metN)

82. Nicotinic acid uptake (periplasm)
   Nicotinate [periplasm] => Nicotinate [cytosol]

83. NMN transport via NMN glycohydrolase (periplasm), EC 3.2.2.14
   H2O [cytosol] + NMN [periplasm] => H+ [cytosol] + Nicotinamide [cytosol] + Alpha-D-Ribose 5-phosphate [cytosol]

84. Oxaloacetate transport via proton symport 2 H  periplasm
   2 H+ [periplasm] + Oxaloacetate [periplasm] => 2 H+ [cytosol] + Oxaloacetate [cytosol]

85. Phosphatidate transport via ABC system (n-C12:0, periplasm)
   ATP [cytosol] + H2O [cytosol] + 1,2-didodecanoyl-sn-glycerol 3-phosphate [cytosol] => ADP [cytosol] + H+ [cytosol] + Phosphate [cytosol] + 1,2-didodecanoyl-sn-glycerol 3-phosphate [periplasm]
   Genes: A6B44_RS04545 or msbA

86. Phosphatidate transport via ABC system (n-C14:0, periplasm)
   ATP [cytosol] + H2O [cytosol] + 1,2-ditetradecanoyl-sn-glycerol 3-phosphate [cytosol] => ADP [cytosol] + H+ [cytosol] + Phosphate [cytosol] + 1,2-ditetradecanoyl-sn-glycerol 3-phosphate [periplasm]
   Genes: A6B44_RS04545 or msbA

87. Phosphatidate transport via ABC system (n-C14:1, periplasm)
   ATP [cytosol] + H2O [cytosol] + 1,2-ditetradec-7-enoyl-sn-glycerol 3-phosphate [cytosol] => ADP [cytosol] + H+ [cytosol] + Phosphate [cytosol] + 1,2-ditetradec-7-enoyl-sn-glycerol 3-phosphate [periplasm]
   Genes: A6B44_RS04545 or msbA

88. Phosphatidate transport via ABC system (n-C16:0, periplasm)
   ATP [cytosol] + H2O [cytosol] + 1,2-dihexadecanoyl-sn-glycerol 3-phosphate [cytosol] => ADP [cytosol] + H+ [cytosol] + Phosphate [cytosol] + 1,2-dihexadecanoyl-sn-glycerol 3-phosphate [periplasm]
   Genes: A6B44_RS04545 or msbA

89. Phosphatidate transport via ABC system (n-C16:1, periplasm)
   ATP [cytosol] + H2O [cytosol] + 1,2-dihexadec-9-enoyl-sn-glycerol 3-phosphate [cytosol] => ADP [cytosol] + H+ [cytosol] + Phosphate [cytosol] + 1,2-dihexadec-9-enoyl-sn-glycerol 3-phosphate [periplasm]
   Genes: A6B44_RS04545 or msbA

90. Phosphatidate transport via ABC system (n-C18:0, periplasm)
   ATP [cytosol] + H2O [cytosol] + 1,2-dioctadecanoyl-sn-glycerol 3-phosphate [cytosol] => ADP [cytosol] + H+ [cytosol] + Phosphate [cytosol] + 1,2-dioctadecanoyl-sn-glycerol 3-phosphate [periplasm]
   Genes: A6B44_RS04545 or msbA

91. Phosphatidate transport via ABC system (n-C18:1, periplasm)
   ATP [cytosol] + H2O [cytosol] + 1,2-dioctadec-11-enoyl-sn-glycerol 3-phosphate [cytosol] => ADP [cytosol] + H+ [cytosol] + Phosphate [cytosol] + 1,2-dioctadec-11-enoyl-sn-glycerol 3-phosphate [periplasm]
   Genes: A6B44_RS04545 or msbA

92. Phenylacetic acid transport via sodium symport MSF
   Sodium [periplasm] + Phenylacetic acid [periplasm] <=> Sodium [cytosol] + Phenylacetic acid [cytosol]

93. Phosphatidylethanolamine transport via ABC system (n-C12:0, periplasm)
   ATP [cytosol] + H2O [cytosol] + Phosphatidylethanolamine (didodecanoyl, n-C12:0) [cytosol] => ADP [cytosol] + H+ [cytosol] + Phosphate [cytosol] + Phosphatidylethanolamine (didodecanoyl, n-C12:0) [periplasm]
   Genes: A6B44_RS04545 or msbA

94. Phosphatidylethanolamine transport via ABC system (n-C14:0, periplasm)
   ATP [cytosol] + H2O [cytosol] + Phosphatidylethanolamine (ditetradecanoyl, n-C14:0) [cytosol] => ADP [cytosol] + H+ [cytosol] + Phosphate [cytosol] + Phosphatidylethanolamine (ditetradecanoyl, n-C14:0) [periplasm]
   Genes: A6B44_RS04545 or msbA

95. Phosphatidylethanolamine transport via ABC system (n-C14:1, periplasm)
   ATP [cytosol] + H2O [cytosol] + Phosphatidylethanolamine (ditetradec-7-enoyl, n-C14:1) [cytosol] => ADP [cytosol] + H+ [cytosol] + Phosphate [cytosol] + Phosphatidylethanolamine (ditetradec-7-enoyl, n-C14:1) [periplasm]
   Genes: A6B44_RS04545 or msbA

96. Phosphatidylethanolamine transport via ABC system (n-C16:0, periplasm)
   ATP [cytosol] + H2O [cytosol] + Phosphatidylethanolamine (dihexadecanoyl, n-C16:0) [cytosol] => ADP [cytosol] + H+ [cytosol] + Phosphate [cytosol] + Phosphatidylethanolamine (dihexadecanoyl, n-C16:0) [periplasm]
   Genes: A6B44_RS04545 or msbA

97. Phosphatidylethanolamine transport via ABC system (n-C16:1, periplasm)
   ATP [cytosol] + H2O [cytosol] + Phosphatidylethanolamine (dihexadec-9enoyl, n-C16:1) [cytosol] => ADP [cytosol] + H+ [cytosol] + Phosphate [cytosol] + Phosphatidylethanolamine (dihexadec-9enoyl, n-C16:1) [periplasm]
   Genes: A6B44_RS04545 or msbA

98. Phosphatidylethanolamine transport via ABC system (n-C18:0, periplasm)
   ATP [cytosol] + H2O [cytosol] + Phosphatidylethanolamine (dioctadecanoyl, n-C18:0) [cytosol] => ADP [cytosol] + H+ [cytosol] + Phosphate [cytosol] + Phosphatidylethanolamine (dioctadecanoyl, n-C18:0) [periplasm]
   Genes: A6B44_RS04545 or msbA

99. Phosphatidylethanolamine transport via ABC system (n-C18:1, periplasm)
   ATP [cytosol] + H2O [cytosol] + Phosphatidylethanolamine (dioctadec-11-enoyl, n-C18:1) [cytosol] => ADP [cytosol] + H+ [cytosol] + Phosphate [cytosol] + Phosphatidylethanolamine (dioctadec-11-enoyl, n-C18:1) [periplasm]
   Genes: A6B44_RS04545 or msbA

100. Phosphatidylglycerol transport via ABC system (n-C12:0, periplasm)
   ATP [cytosol] + H2O [cytosol] + Phosphatidylglycerol (didodecanoyl, n-C12:0) [cytosol] => ADP [cytosol] + H+ [cytosol] + Phosphate [cytosol] + Phosphatidylglycerol (didodecanoyl, n-C12:0) [periplasm]
   Genes: A6B44_RS04545 or msbA

101. Phosphatidylglycerol transport via ABC system (n-C14:0, periplasm)
   ATP [cytosol] + H2O [cytosol] + Phosphatidylglycerol (ditetradecanoyl, n-C14:0) [cytosol] => ADP [cytosol] + H+ [cytosol] + Phosphate [cytosol] + Phosphatidylglycerol (ditetradecanoyl, n-C14:0) [periplasm]
   Genes: A6B44_RS04545 or msbA

102. Phosphatidylglycerol transport via ABC system (n-C14:1, periplasm)
   ATP [cytosol] + H2O [cytosol] + Phosphatidylglycerol (ditetradec-7-enoyl, n-C14:1) [cytosol] => ADP [cytosol] + H+ [cytosol] + Phosphate [cytosol] + Phosphatidylglycerol (ditetradec-7-enoyl, n-C14:1) [periplasm]
   Genes: A6B44_RS04545 or msbA

103. Phosphatidylglycerol transport via ABC system (n-C16:0, periplasm)
   ATP [cytosol] + H2O [cytosol] + Phosphatidylglycerol (dihexadecanoyl, n-C16:0) [cytosol] => ADP [cytosol] + H+ [cytosol] + Phosphate [cytosol] + Phosphatidylglycerol (dihexadecanoyl, n-C16:0) [periplasm]
   Genes: A6B44_RS04545 or msbA

104. Phosphatidylglycerol transport via ABC system (n-C16:1, periplasm)
   ATP [cytosol] + H2O [cytosol] + Phosphatidylglycerol (dihexadec-9-enoyl, n-C16:1) [cytosol] => ADP [cytosol] + H+ [cytosol] + Phosphate [cytosol] + Phosphatidylglycerol (dihexadec-9-enoyl, n-C16:1) [periplasm]
   Genes: A6B44_RS04545 or msbA

105. Phosphatidylglycerol transport via ABC system (n-C18:0, periplasm)
   ATP [cytosol] + H2O [cytosol] + Phosphatidylglycerol (dioctadecanoyl, n-C18:0) [cytosol] => ADP [cytosol] + H+ [cytosol] + Phosphate [cytosol] + Phosphatidylglycerol (dioctadecanoyl, n-C18:0) [periplasm]
   Genes: A6B44_RS04545 or msbA

106. Phosphatidylglycerol transport via ABC system (n-C18:1, periplasm)
   ATP [cytosol] + H2O [cytosol] + Phosphatidylglycerol (dioctadec-11-enoyl, n-C18:1) [cytosol] => ADP [cytosol] + H+ [cytosol] + Phosphate [cytosol] + Phosphatidylglycerol (dioctadec-11-enoyl, n-C18:1) [periplasm]
   Genes: A6B44_RS04545 or msbA

107. Phosphatidylglycerophosphate transport via ABC system (n-C12:0, periplasm)
   ATP [cytosol] + H2O [cytosol] + Phosphatidylglycerophosphate (didodecanoyl, n-C12:0) [cytosol] => ADP [cytosol] + H+ [cytosol] + Phosphate [cytosol] + Phosphatidylglycerophosphate (didodecanoyl, n-C12:0) [periplasm]
   Genes: A6B44_RS04545 or msbA

108. Phosphatidylglycerophosphate transport via ABC system (n-C14:0, periplasm)
   ATP [cytosol] + H2O [cytosol] + Phosphatidylglycerophosphate (ditetradecanoyl, n-C14:0) [cytosol] => ADP [cytosol] + H+ [cytosol] + Phosphate [cytosol] + Phosphatidylglycerophosphate (ditetradecanoyl, n-C14:0) [periplasm]
   Genes: A6B44_RS04545 or msbA

109. Phosphatidylglycerophosphate transport via ABC system (n-C14:1, periplasm)
   ATP [cytosol] + H2O [cytosol] + Phosphatidylglycerophosphate (ditetradec-7-enoyl, n-C14:1) [cytosol] => ADP [cytosol] + H+ [cytosol] + Phosphate [cytosol] + Phosphatidylglycerophosphate (ditetradec-7-enoyl, n-C14:1) [periplasm]
   Genes: A6B44_RS04545 or msbA

110. Phosphatidylglycerophosphate transport via ABC system (n-C16:0, periplasm)
   ATP [cytosol] + H2O [cytosol] + Phosphatidylglycerophosphate (dihexadecanoyl, n-C16:0) [cytosol] => ADP [cytosol] + H+ [cytosol] + Phosphate [cytosol] + Phosphatidylglycerophosphate (dihexadecanoyl, n-C16:0) [periplasm]
   Genes: A6B44_RS04545 or msbA

111. Phosphatidylglycerophosphate transport via ABC system (n-C16:1, periplasm)
   ATP [cytosol] + H2O [cytosol] + Phosphatidylglycerophosphate (dihexadec-9-enoyl, n-C16:1) [cytosol] => ADP [cytosol] + H+ [cytosol] + Phosphate [cytosol] + Phosphatidylglycerophosphate (dihexadec-9-enoyl, n-C16:1) [periplasm]
   Genes: A6B44_RS04545 or msbA

112. Phosphatidylglycerophosphate transport via ABC system (n-C18:0, periplasm)
   ATP [cytosol] + H2O [cytosol] + Phosphatidylglycerophosphate (dioctadecanoyl, n-C18:0) [cytosol] => ADP [cytosol] + H+ [cytosol] + Phosphate [cytosol] + Phosphatidylglycerophosphate (dioctadecanoyl, n-C18:0) [periplasm]
   Genes: A6B44_RS04545 or msbA

113. Phosphatidylglycerophosphate transport via ABC system (n-C18:1, periplasm)
   ATP [cytosol] + H2O [cytosol] + Phosphatidylglycerophosphate (dioctadec-11-enoyl, n-C18:1) [cytosol] => ADP [cytosol] + H+ [cytosol] + Phosphate [cytosol] + Phosphatidylglycerophosphate (dioctadec-11-enoyl, n-C18:1) [periplasm]
   Genes: A6B44_RS04545 or msbA

114. Protoheme transport via ABC system (periplasm), EC 3.6.3.41
   ATP [cytosol] + H2O [cytosol] + Protoheme [cytosol] => ADP [cytosol] + H+ [cytosol] + Phosphate [cytosol] + Protoheme [periplasm]
   Genes: (tgt and yajC and secD) or (ccmA and ccmB and A6B44_RS05550) or (ccmA and ccmB and A6B44_RS05550 and ccmD and ccmE)

115. Pantothenate sodium symporter (periplasm)
   Sodium [periplasm] + (R)-Pantothenate [periplasm] => Sodium [cytosol] + (R)-Pantothenate [cytosol]
   Genes: panF

116. Na+/Propionate symporter (periplasm)
   Sodium [periplasm] + Propionate (n-C3:0) [periplasm] => Sodium [cytosol] + Propionate (n-C3:0) [cytosol]
   Genes: putP

117. 3-phenylpropionate transport via proton symport, reversible (periplasm)
   H+ [periplasm] + Phenylpropanoate [periplasm] <=> H+ [cytosol] + Phenylpropanoate [cytosol]
   Genes: A6B44_RS06780

118. L-Prolinylglycine (Pro-Gly) transport via ABC system (periplasm)
   ATP [cytosol] + H2O [cytosol] + L-Prolinylglycine [periplasm] => ADP [cytosol] + H+ [cytosol] + Phosphate [cytosol] + L-Prolinylglycine [cytosol]

119. Na+/Proline-L symporter (periplasm)
   Sodium [periplasm] + L-Proline [periplasm] => Sodium [cytosol] + L-Proline [cytosol]
   Genes: putP

120. Putrescine transport via ABC system (periplasm), EC 3.6.3.31
   ATP [cytosol] + H2O [cytosol] + Putrescine [periplasm] => ADP [cytosol] + H+ [cytosol] + Phosphate [cytosol] + Putrescine [cytosol]
   Genes: WP_090921173.1 and potA and potB and potC

121. Putrescine/ornithine antiporter (periplasm)
   Ornithine [cytosol] + Putrescine [periplasm] <=> Putrescine [cytosol] + Ornithine [periplasm]
   Genes: potE

122. Putrescine transport in via proton symport
   H+ [periplasm] + Putrescine [periplasm] => H+ [cytosol] + Putrescine [cytosol]
   Genes: potE

123. D-ribose transport via ABC system (periplasm), EC 3.6.3.17
   ATP [cytosol] + H2O [cytosol] + D-Ribose [periplasm] => ADP [cytosol] + H+ [cytosol] + Phosphate [cytosol] + D-Ribose [cytosol]
   Genes: A6B44_RS02285 or (WP_090919939.1 and A6B44_RS02970 and A6B44_RS02980 and rbsD) or (WP_090919945.1 and A6B44_RS02975 and rbsD and A6B44_RS01705)

124. Salmochelin S4 transport via ABC system periplasm
   ATP [cytosol] + H2O [cytosol] + Salmochelin-S4 [cytosol] => ADP [cytosol] + H+ [cytosol] + Phosphate [cytosol] + Salmochelin-S4 [periplasm]
   Genes: A6B44_RS06250

125. Salicin transport via PEPPyr  periplasm
   Phosphoenolpyruvate [cytosol] + Salicin [periplasm] => Pyruvate [cytosol] + Salicin 6-phosphate [cytosol]
   Genes: A6B44_RS09285 and A6B44_RS09290 and A6B44_RS09300

126. L-serine reversible transport via proton symport (periplasm)
   H+ [periplasm] + L-Serine [periplasm] <=> H+ [cytosol] + L-Serine [cytosol]
   Genes: A6B44_RS00615

127. L-serine via sodium symport (periplasm)
   Sodium [periplasm] + L-Serine [periplasm] => Sodium [cytosol] + L-Serine [cytosol]
   Genes: sstT

128. Thiamine transport via ABC system (periplasm)
   ATP [cytosol] + H2O [cytosol] + Thiamin [periplasm] => ADP [cytosol] + H+ [cytosol] + Phosphate [cytosol] + Thiamin [cytosol]
   Genes: thiP and thiQ and thiB

129. Trehalose transport via PEP:Pyr PTS (periplasm), EC 2.7.1.69
   Phosphoenolpyruvate [cytosol] + Trehalose [periplasm] => Pyruvate [cytosol] + Alpha,alpha'-Trehalose 6-phosphate [cytosol]

130. L-tryptophan reversible transport via proton symport (periplasm)
   H+ [periplasm] + L-Tryptophan [periplasm] <=> H+ [cytosol] + L-Tryptophan [cytosol]
   Genes: A6B44_RS09830 or A6B44_RS03375

131. L-tyrosine reversible transport via proton symport (periplasm)
   H+ [periplasm] + L-Tyrosine [periplasm] <=> H+ [cytosol] + L-Tyrosine [cytosol]
   Genes: A6B44_RS04705

132. Uridine transport in via proton symport (periplasm)
   H+ [periplasm] + Uridine [periplasm] <=> H+ [cytosol] + Uridine [cytosol]

133. L-xylulose transport in via proton symport (periplasm)
   H+ [periplasm] + L-Xylulose [periplasm] => H+ [cytosol] + L-Xylulose [cytosol]
   Genes: A6B44_RS10635 and A6B44_RS10640 and A6B44_RS10645

134. L-arginine transport via ABC system (periplasm), EC 3.6.3.21
   ATP [cytosol] + H2O [cytosol] + L-Arginine [periplasm] => ADP [cytosol] + L-Arginine [cytosol] + H+ [cytosol] + Phosphate [cytosol]
   Genes: artP and A6B44_RS07385 and artQ and artM

135. Arginine/agmatine antiport (periplasm)
   Agmatine [cytosol] + L-Arginine [periplasm] <=> L-Arginine [cytosol] + Agmatine [periplasm]

136. L-arginine transport out via proton antiport (cytoplasm to periplasm)
   L-Arginine [cytosol] + H+ [periplasm] => H+ [cytosol] + L-Arginine [periplasm]
   Genes: A6B44_RS06215

137. Arsenate reversible transport via symport (periplasm)
   H+ [periplasm] + Arsenate [periplasm] <=> Arsenate [cytosol] + H+ [cytosol]

138. Arsenate transporter via sodium antiport (periplasm)
   Arsenate [cytosol] + Sodium [periplasm] => Sodium [cytosol] + Arsenate [periplasm]
   Genes: A6B44_RS03475

139. D-arabinose transport via proton symport (periplasm)
   H+ [periplasm] + D Arabinose [periplasm] => H+ [cytosol] + D Arabinose [cytosol]
   Genes: A6B44_RS07645

140. D-arabinose transport via proton antiport (periplasm)
   H+ [periplasm] + D Arabinose [cytosol] => H+ [cytosol] + D Arabinose [periplasm]
   Genes: purR

141. Formate transport via proton symport (uptake only, periplasm)
   Formate [periplasm] + H+ [periplasm] => Formate [cytosol] + H+ [cytosol]
   Genes: focA

142. Formate transport via diffusion (cytoplasm to periplasm)
   Formate [cytosol] => Formate [periplasm]
   Genes: focA

143. Indole transport via proton symport, irreversible (periplasm)
   H+ [cytosol] + Indole [cytosol] => H+ [periplasm] + Indole [periplasm]
   Genes: A6B44_RS02895 or (A6B44_RS02895 and A6B44_RS02900)

144. Indole transport via proton symport, reversible (periplasm)
   H+ [periplasm] + Indole [periplasm] <=> H+ [cytosol] + Indole [cytosol]
   Genes: A6B44_RS09830 or A6B44_RS03375

145. Spermidine transport via ABC system (periplasm), EC 3.6.3.31
   ATP [cytosol] + H2O [cytosol] + Spermidine [periplasm] => ADP [cytosol] + H+ [cytosol] + Phosphate [cytosol] + Spermidine [cytosol]
   Genes: WP_090921173.1 and potA and potB and potC

146. Spermidine transport out via proton antiport (periplasm)
   Spermidine [cytosol] + H+ [periplasm] => H+ [cytosol] + Spermidine [periplasm]

147. L-threonine efflux transport via proton antiport (periplasm)
   L-Threonine [cytosol] + H+ [periplasm] => H+ [cytosol] + L-Threonine [periplasm]
   Genes: A6B44_RS08095

148. L-threonine  via sodium symport (periplasm)
   Sodium [periplasm] + L-Threonine [periplasm] => Sodium [cytosol] + L-Threonine [cytosol]
   Genes: sstT

Genes: fadR, A6B44_RS08260, A6B44_RS08750, crr, ptsG, ptsI, A6B44_RS06645, A6B44_RS03975, A6B44_RS07925, artP, A6B44_RS07385, artQ, artM, A6B44_RS06215, A6B44_RS03475, A6B44_RS03185, A6B44_RS00265, cydC, cydD, A6B44_RS07645, purR, A6B44_RS08910, ychF, A6B44_RS06250, focA, dcuC, mglC, WP_090922767.1, mglB, A6B44_RS02895, A6B44_RS02900, A6B44_RS09830, A6B44_RS03375, A6B44_RS04545, msbA, A6B44_RS09420, A6B44_RS00380, malG, malF, malE, malK, A6B44_RS03005, metN, A6B44_RS03010, tgt, yajC, secD, ccmA, ccmB, A6B44_RS05550, ccmD, ccmE, panF, putP, A6B44_RS06780, WP_090921173.1, potA, potB, potC, potE, A6B44_RS02285, WP_090919939.1, A6B44_RS02970, A6B44_RS02980, rbsD, WP_090919945.1, A6B44_RS02975, A6B44_RS01705, A6B44_RS09285, A6B44_RS09290, A6B44_RS09300, A6B44_RS00615, sstT, thiP, thiQ, thiB, A6B44_RS08095, A6B44_RS04705, A6B44_RS10635, A6B44_RS10640, A6B44_RS10645